A KEGG organism pathway
Organism: Streptomyces tuirus (Prokaryotes > Bacteria > Actinomycetota > Streptomyces)
Projected from a reference pathway through KEGG orthologs, so not all of it need apply to this organism.

## Reactions
* di-trans,poly-cis-Undecaprenyl diphosphate => di-trans,poly-cis-Undecaprenyl phosphate. di-trans,poly-cis-Undecaprenyl diphosphate + H2O <=> di-trans,poly-cis-Undecaprenyl phosphate + Orthophosphate (R05627, EC 3.6.1.27). Catalysed by undecaprenyl-diphosphatase: uppP2 (GCM10017668_09060), uppP1 (GCM10017668_64600); undecaprenyl-diphosphatase: GCM10017668_32640.
* UDP-N-acetyl-D-glucosamine + di-trans,poly-cis-Undecaprenyl phosphate => N-Acetyl-alpha-D-glucosaminyl-diphospho-ditrans,octacis-undecaprenol. UDP-N-acetyl-D-glucosamine + di-trans,poly-cis-Undecaprenyl phosphate <=> N-Acetyl-alpha-D-glucosaminyl-diphospho-ditrans,octacis-undecaprenol + UMP (R12859, EC 2.7.8.33). Catalysed by UDP-GlcNAc:undecaprenyl-phosphate/decaprenyl-phosphate GlcNAc-1-phosphate transferase: GCM10017668_37260, GCM10017668_48810.
* CDP-glycerol + 4-O-[(2R)-1-Glycerophospho]-N-acetyl-beta-D-mannosaminyl-(1->4)-N-acetyl-alpha-D-glucosaminyl-diphospho-ditrans,octacis-undecaprenol => PolyGroP-WTA. n CDP-glycerol + 4-O-[(2R)-1-Glycerophospho]-N-acetyl-beta-D-mannosaminyl-(1->4)-N-acetyl-alpha-D-glucosaminyl-diphospho-ditrans,octacis-undecaprenol <=> n CMP + PolyGroP-WTA (R12861, EC 2.7.8.12). Catalysed by CDP-glycerol glycerophosphotransferase: GCM10017668_26900.

Name of this pathway: Teichoic acid biosynthesis - Streptomyces tuirus
KEGG pathway stui00552
Class: Metabolism > Glycan biosynthesis and metabolism
